PpGpp biosynthesis in Vreelandella rituensis

Class: Purine metabolism. Proteins placed by automatic annotation (unreviewed entries).

Sub-pathway: ppGpp from GDP
Step 1 of 1: guanosine-3',5'-bis(diphosphate) 3'-diphosphatase (EC 3.1.7.2). Genes: DU506_02705 (A0A368U8M7)
  guanosine 3',5'-bis(diphosphate) + H2O = GDP + diphosphate + H(+) [RHEA:14253]
